Isoprenoid biosynthesis in Candidatus Xiphinematobacter

Genome GCA_016766615.1 (Verrucomicrobiota); 7 of 18 orthologous groups present.

- GpsA, Glycerol-3-phosphate dehydrogenase (COG0240; EC 1.1.1.94): JMM75_03310 (QQY07647.1, 334 aa)
- Idi, Isopentenyldiphosphate isomerase (COG1443; EC 5.3.3.2): JMM75_01470 (QQY07917.1, 443 aa)
- Dxr, 1-deoxy-D-xylulose 5-phosphate reductoisomerase (COG0743; EC 1.1.1.267): JMM75_00620 (QQY07783.1, 391 aa)
- IspA, Geranylgeranyl pyrophosphate synthase (COG0142; EC 2.5.1.10): JMM75_00455 (QQY07754.1, 293 aa), JMM75_03465 (QQY07672.1, 213 aa)
- IspD, 2-C-methyl-D-erythritol 4-phosphate cytidylyltransferase (COG1211; EC 2.7.7.60): JMM75_02690 (QQY07550.1, 260 aa)
- IspE, 4-diphosphocytidyl-2-C-methyl-D-erythritol 2-phosphate synthase (COG1947; EC 2.7.1.148): JMM75_00725 (QQY07800.1, 140 aa)
- IspH, 4-Hydroxy-3-methylbut-2-enyl diphosphate reductase IspH (COG0761; EC 1.17.7.4): JMM75_03190 (QQY07627.1, 458 aa)
Not found in this genome: GlpA (COG0578), DAK1 (COG2376), GldA (COG0371), PksG (COG3425), HMG1 (COG1257), ERG12 (COG1577), ERG8 (COG3890), MVD1 (COG3407), LldD (COG1304), IspF (COG0245), IspG (COG0821)
